pyruvate fermentation to (S)-lactate

Organism: Zea mays CML277
Source: MaizeGDB_E2P2_CML277 E2P2 pathway table (computationally predicted pathway/genome database)

Identifier: PWY-5481
Synonyms: pyruvic acid fermentation to L-lactic acid
Pathway class: Pyruvate Fermentation to Lactate
Evidence in the reference record: computational

Summary (from the reference record of this pathway):
Pyruvate, the final product of glycolysis, is often converted to lactate in the absence of oxygen. The reaction helps the organism alleviate excess of reducing power in the form of NADH. The enzyme catalyzing this reaction, lactate dehydrogenase, is found in most organisms, including both prokaryotes and eukaryotes. Although there is evidence for protein with similarity to lactate dehydrogenase in Arabidopsis, the biochemical activity and biological importance of this enzyme has not been characterized in this species. But, there is evidence that lactose dehydrogenase transcripts are up-regulated in other plant species, such as tomato, under anoxic conditions. An accompanying rise in lactate dehydrogenase activity occurs under these conditions [PMID 9426593]. pyruvate, the final product of glycolysis, is often converted to lactate in the absence of oxygen. The reaction helps the organism alleviate excess of reducing power in the form of NADH. The enzyme catalyzing this reaction, lactate dehydrogenase, is found in most organisms, including both prokaryotes and eukaryotes.

Reactions in order:
1. pyruvate + NADH + H+ <=> (S)-lactate + NAD+ (EC 1.1.1.27; L-LACTATE-DEHYDROGENASE-RXN)
   enzyme: L-lactate dehydrogenase, encoded by Zm00024ab232950, Zm00024ab232960

Genes (2): Zm00024ab232950, Zm00024ab232960
